Cobalamin transport and metabolism - Bacillus mobilis
KEGG pathway bmob04980
Organism: Bacillus mobilis (Prokaryotes > Bacteria > Bacilli > Bacillus)
The steps and any description are KEGG's general ones. This genome's genes are matched to them by orthology.
Class: Organismal Systems > Digestive system

Interactions and regulation (reference wiring, genes placed by orthology):
Key: -> activation, -| inhibition, => induced expression, =| repressed expression, --- binding, -+- dissociation, ..> indirect effect, -/- lost interaction, ... state change.
MLA2C4_07790 [MMAB] -> Cob(II)alamin (binding/association)

Genes:
MLA2C4_07790: cob(I)yrinic acid a,c-diamide adenosyltransferase [K00798; EC 2.5.1.17]
metH (MLA2C4_22240): methionine synthase [K00548; EC 2.1.1.13]
